Clusters of the STRING functional association network
Organism: Glycine max
Each line gives the genes, then the name.

A0A0R0F6R4, A0A0R0H169, A0A0R0JR01, K7KAP1_SOYBN, K7MAF1_SOYBN -> Subtilase family
A0A0R0FHX0, A0A0R0K6T3, K7K540_SOYBN, K7L4B2_SOYBN, K7MJ92_SOYBN -> Subtilase family
A0A0R0FG78, A0A0R0FI48, A0A0R0FUL7, LOC100790649, LOC100810255, A0A0R0H582, A0A0R0IML2, LOC100800003, A0A0R0KNS7, C6SVF8_SOYBN, I1K5B6_SOYBN, I1KHC9_SOYBN, I1KU98_SOYBN, I1L8X6_SOYBN, I1LQP6_SOYBN, I1LY64_SOYBN, I1LZ66_SOYBN, I1MKD2_SOYBN, I1N7X5_SOYBN, SSTP-2, K7L1H0_SOYBN, K7L8G1_SOYBN, K7LPN3_SOYBN, K7M3F1_SOYBN, K7M9E2_SOYBN, K7MT46_SOYBN -> Mixed, incl. Telomeric DNA binding, and Telomere capping
LOC100790649, LOC100810255, A0A0R0H582, A0A0R0IML2, LOC100800003, A0A0R0KNS7, C6SVF8_SOYBN, I1K5B6_SOYBN, I1KU98_SOYBN, I1L8X6_SOYBN, I1LQP6_SOYBN, I1LY64_SOYBN, I1LZ66_SOYBN, I1N7X5_SOYBN, SSTP-2, K7L1H0_SOYBN, K7L8G1_SOYBN, K7LPN3_SOYBN, K7M3F1_SOYBN, K7M9E2_SOYBN, K7MT46_SOYBN -> Telomeric DNA binding, and Telomere capping
LOC100790649, A0A0R0H582, A0A0R0IML2, LOC100800003, A0A0R0KNS7, C6SVF8_SOYBN, I1K5B6_SOYBN, I1KU98_SOYBN, I1L8X6_SOYBN, I1LQP6_SOYBN, I1LZ66_SOYBN, K7L1H0_SOYBN, K7L8G1_SOYBN, K7LPN3_SOYBN, K7M3F1_SOYBN, K7M9E2_SOYBN -> Telomere cap complex, and Telomere repeat-binding protein, plant
LOC100790649, A0A0R0H582, A0A0R0IML2, LOC100800003, A0A0R0KNS7, C6SVF8_SOYBN, I1K5B6_SOYBN, I1KU98_SOYBN, I1L8X6_SOYBN, I1LZ66_SOYBN, K7L8G1_SOYBN -> Telomere cap complex, and Telomere
LOC100790649, A0A0R0IML2, LOC100800003, I1K5B6_SOYBN, I1L8X6_SOYBN -> Telomere, and Protection of telomeres protein 1
A0A0R0H582, A0A0R0KNS7, C6SVF8_SOYBN, I1KU98_SOYBN, K7L8G1_SOYBN -> CST complex, and Replication factor A protein-like
A0A0R0F403, LOC100811937, LOC100795551, LOC100796255, A0A0R0HGQ4, LOC100808547, A0A0R0IGT7, LOC102666575, LOC100820140, A0A0R0KYB1, A0A0R0L6H9, A0A0R0L9I5, LOC102663703, LOC100813564, LOC100810332, C6TGE0_SOYBN, I1J5F1_SOYBN, I1J5F2_SOYBN, I1J896_SOYBN, I1JBW6_SOYBN, SLTI114, I1JBW8_SOYBN, SMEP1, I1JW23_SOYBN, I1K3S7_SOYBN, I1K4C3_SOYBN, I1K7C8_SOYBN, I1KST3_SOYBN, I1L210_SOYBN, I1L634_SOYBN, I1MH41_SOYBN, I1MHR3_SOYBN, I1MMW0_SOYBN, I1MSK8_SOYBN, I1N5Y2_SOYBN, K7K1M1_SOYBN, K7K640_SOYBN, K7K641_SOYBN, K7K644_SOYBN, K7KHM4_SOYBN, K7L411_SOYBN, K7L910_SOYBN, K7LN71_SOYBN, K7LNR4_SOYBN, K7LT64_SOYBN, K7LWS6_SOYBN, K7M4I7_SOYBN, K7M4Y8_SOYBN, K7MFV8_SOYBN -> Mixed, incl. Degradation of the extracellular matrix, and B3 domain-containing protein At2g31720-like
A0A0R0F403, LOC100811937, LOC100795551, LOC100796255, A0A0R0HGQ4, LOC100808547, A0A0R0IGT7, LOC100820140, A0A0R0KYB1, LOC100813564, LOC100810332, C6TGE0_SOYBN, I1J5F1_SOYBN, I1J5F2_SOYBN, I1J896_SOYBN, I1JBW6_SOYBN, SLTI114, I1JBW8_SOYBN, SMEP1, I1JW23_SOYBN, I1K3S7_SOYBN, I1K4C3_SOYBN, I1K7C8_SOYBN, I1KST3_SOYBN, I1L210_SOYBN, I1L634_SOYBN, I1MH41_SOYBN, I1MHR3_SOYBN, I1MMW0_SOYBN, I1MSK8_SOYBN, I1N5Y2_SOYBN, K7K1M1_SOYBN, K7K640_SOYBN, K7K641_SOYBN, K7K644_SOYBN, K7KHM4_SOYBN, K7L411_SOYBN, K7L910_SOYBN, K7LNR4_SOYBN, K7LT64_SOYBN, K7LWS6_SOYBN, K7M4I7_SOYBN, K7M4Y8_SOYBN, K7MFV8_SOYBN -> Degradation of the extracellular matrix, and Peptidase S8, subtilisin, Ser-active site
A0A0R0F403, LOC100811937, LOC100795551, LOC100796255, A0A0R0HGQ4, LOC100808547, LOC100820140, A0A0R0KYB1, LOC100813564, LOC100810332, C6TGE0_SOYBN, I1J5F1_SOYBN, I1J5F2_SOYBN, I1J896_SOYBN, I1JBW6_SOYBN, SLTI114, I1JBW8_SOYBN, SMEP1, I1K3S7_SOYBN, I1K4C3_SOYBN, I1K7C8_SOYBN, I1KST3_SOYBN, I1L210_SOYBN, I1L634_SOYBN, I1MH41_SOYBN, I1MHR3_SOYBN, I1MMW0_SOYBN, I1MSK8_SOYBN, I1N5Y2_SOYBN, K7K1M1_SOYBN, K7K640_SOYBN, K7K641_SOYBN, K7K644_SOYBN, K7KHM4_SOYBN, K7L411_SOYBN, K7LNR4_SOYBN, K7LT64_SOYBN, K7LWS6_SOYBN, K7M4Y8_SOYBN -> Collagen catabolic process, and Peptidase S8, subtilisin, Ser-active site
LOC100795551, A0A0R0HGQ4, LOC100813564, LOC100810332, C6TGE0_SOYBN, I1K4C3_SOYBN, I1K7C8_SOYBN, I1KST3_SOYBN, I1L210_SOYBN, I1MH41_SOYBN, I1MHR3_SOYBN, I1MSK8_SOYBN, K7KHM4_SOYBN, K7L411_SOYBN, K7LT64_SOYBN, K7LWS6_SOYBN -> Mixed, incl. NPC1-like, and Signaling by ALK
LOC100795551, LOC100810332, C6TGE0_SOYBN, I1K7C8_SOYBN, I1MH41_SOYBN, I1MSK8_SOYBN, K7KHM4_SOYBN, K7LWS6_SOYBN -> NPC1-like, and Signaling by ALK
LOC100811937, LOC100796255, LOC100808547, LOC100820140, A0A0R0KYB1, I1J5F1_SOYBN, I1J5F2_SOYBN, I1J896_SOYBN, I1JBW6_SOYBN, SLTI114, I1JBW8_SOYBN, SMEP1, I1K3S7_SOYBN, I1L634_SOYBN, I1N5Y2_SOYBN, K7K640_SOYBN, K7K641_SOYBN, K7LNR4_SOYBN, K7M4Y8_SOYBN -> Peptidase M10A, and Response to symbiotic fungus
LOC100808547, LOC100820140, A0A0R0KYB1, I1J896_SOYBN, I1JBW6_SOYBN, I1JBW8_SOYBN, I1K3S7_SOYBN, I1L634_SOYBN, I1N5Y2_SOYBN, K7K640_SOYBN, K7K641_SOYBN, K7LNR4_SOYBN -> Peptidase M10A, and Cucumisin-like catalytic domain
LOC100808547, LOC100820140, I1J896_SOYBN, I1N5Y2_SOYBN, K7K641_SOYBN -> Peptidase M10A, and PA domain
LOC100818944, A0A0R0EPV2, LOC100816722, A0A0R0FRM1, A0A0R0G3L9, LOC100802464, A0A0R0HHF6, A0A0R0HRH0, A0A0R0HUI7, LOC100778984, I1J5N5_SOYBN, I1JDG4_SOYBN, I1JE26_SOYBN, I1JGX7_SOYBN, I1JIU4_SOYBN, I1JIY3_SOYBN, I1JNI2_SOYBN, I1JV53_SOYBN, I1JWX4_SOYBN, I1K2D1_SOYBN, I1K2D2_SOYBN, I1K6H4_SOYBN, I1K8M3_SOYBN, I1K9P6_SOYBN, I1KCR0_SOYBN, I1KHD7_SOYBN, I1KTK3_SOYBN, I1KXS1_SOYBN, I1KXU8_SOYBN, I1L0A2_SOYBN, I1L9U2_SOYBN, I1LDI2_SOYBN, I1LJS8_SOYBN, I1LQW4_SOYBN, I1LTJ0_SOYBN, I1M4L4_SOYBN, I1MAY4_SOYBN, I1MTS2_SOYBN, I1MVM2_SOYBN, I1N146_SOYBN, I1N167_SOYBN, I1N5I6_SOYBN, I1N958_SOYBN, I1NH07_SOYBN, K7K569_SOYBN, K7K960_SOYBN, K7KMJ7_SOYBN, K7LB38_SOYBN, K7LI98_SOYBN, K7LKB9_SOYBN, K7LLG4_SOYBN, K7LMP6_SOYBN, K7LWN4_SOYBN, K7M3I9_SOYBN, K7M9A8_SOYBN, K7ME62_SOYBN -> Mixed, incl. QUIRKY-like, third C2 domain, and Kelch
LOC100818944, A0A0R0EPV2, LOC100816722, A0A0R0FRM1, A0A0R0G3L9, LOC100802464, A0A0R0HRH0, A0A0R0HUI7, LOC100778984, I1J5N5_SOYBN, I1JDG4_SOYBN, I1JE26_SOYBN, I1JGX7_SOYBN, I1JIU4_SOYBN, I1JNI2_SOYBN, I1JV53_SOYBN, I1JWX4_SOYBN, I1K2D1_SOYBN, I1K2D2_SOYBN, I1K6H4_SOYBN, I1K8M3_SOYBN, I1K9P6_SOYBN, I1KCR0_SOYBN, I1KTK3_SOYBN, I1KXS1_SOYBN, I1L9U2_SOYBN, I1LDI2_SOYBN, I1LJS8_SOYBN, I1LQW4_SOYBN, I1LTJ0_SOYBN, I1M4L4_SOYBN, I1MAY4_SOYBN, I1MTS2_SOYBN, I1MVM2_SOYBN, I1N167_SOYBN, I1N5I6_SOYBN, I1N958_SOYBN, I1NH07_SOYBN, K7K569_SOYBN, K7K960_SOYBN, K7KMJ7_SOYBN, K7LB38_SOYBN, K7LI98_SOYBN, K7LKB9_SOYBN, K7LLG4_SOYBN, K7LMP6_SOYBN, K7LWN4_SOYBN, K7M3I9_SOYBN, K7M9A8_SOYBN, K7ME62_SOYBN -> Mixed, incl. QUIRKY-like, third C2 domain, and Kelch
LOC100818944, A0A0R0EPV2, LOC100816722, A0A0R0FRM1, LOC100802464, A0A0R0HUI7, I1J5N5_SOYBN, I1JDG4_SOYBN, I1JE26_SOYBN, I1JGX7_SOYBN, I1JIU4_SOYBN, I1JNI2_SOYBN, I1JV53_SOYBN, I1JWX4_SOYBN, I1K2D1_SOYBN, I1K2D2_SOYBN, I1K6H4_SOYBN, I1K9P6_SOYBN, I1KCR0_SOYBN, I1KTK3_SOYBN, I1KXS1_SOYBN, I1L9U2_SOYBN, I1LDI2_SOYBN, I1LJS8_SOYBN, I1LQW4_SOYBN, I1LTJ0_SOYBN, I1M4L4_SOYBN, I1MAY4_SOYBN, I1MTS2_SOYBN, I1MVM2_SOYBN, I1N167_SOYBN, I1N5I6_SOYBN, I1N958_SOYBN, I1NH07_SOYBN, K7K569_SOYBN, K7K960_SOYBN, K7KMJ7_SOYBN, K7LB38_SOYBN, K7LI98_SOYBN, K7LKB9_SOYBN, K7LLG4_SOYBN, K7LMP6_SOYBN, K7M9A8_SOYBN, K7ME62_SOYBN -> Mixed, incl. QUIRKY-like, third C2 domain, and Kelch
LOC100818944, A0A0R0EPV2, LOC100816722, LOC100802464, A0A0R0HUI7, I1J5N5_SOYBN, I1JDG4_SOYBN, I1JE26_SOYBN, I1JGX7_SOYBN, I1JIU4_SOYBN, I1JNI2_SOYBN, I1JV53_SOYBN, I1JWX4_SOYBN, I1K2D1_SOYBN, I1K2D2_SOYBN, I1K6H4_SOYBN, I1K9P6_SOYBN, I1KCR0_SOYBN, I1KTK3_SOYBN, I1KXS1_SOYBN, I1L9U2_SOYBN, I1LJS8_SOYBN, I1LTJ0_SOYBN, I1M4L4_SOYBN, I1MAY4_SOYBN, I1MVM2_SOYBN, I1N167_SOYBN, I1N5I6_SOYBN, I1N958_SOYBN, I1NH07_SOYBN, K7K569_SOYBN, K7K960_SOYBN, K7KMJ7_SOYBN, K7LI98_SOYBN, K7LKB9_SOYBN, K7LLG4_SOYBN, K7LMP6_SOYBN, K7ME62_SOYBN -> Mixed, incl. QUIRKY-like, third C2 domain, and Kelch
LOC100818944, LOC100816722, LOC100802464, A0A0R0HUI7, I1J5N5_SOYBN, I1JDG4_SOYBN, I1JE26_SOYBN, I1JGX7_SOYBN, I1JIU4_SOYBN, I1JNI2_SOYBN, I1JWX4_SOYBN, I1K6H4_SOYBN, I1KCR0_SOYBN, I1KXS1_SOYBN, I1L9U2_SOYBN, I1LTJ0_SOYBN, I1M4L4_SOYBN, I1MAY4_SOYBN, I1MVM2_SOYBN, I1N167_SOYBN, I1N958_SOYBN, I1NH07_SOYBN, K7K569_SOYBN, K7K960_SOYBN, K7LI98_SOYBN, K7LKB9_SOYBN, K7LLG4_SOYBN, K7LMP6_SOYBN -> Mixed, incl. QUIRKY-like, third C2 domain, and Kelch
LOC100818944, LOC100816722, LOC100802464, I1J5N5_SOYBN, I1JDG4_SOYBN, I1JE26_SOYBN, I1JIU4_SOYBN, I1JNI2_SOYBN, I1JWX4_SOYBN, I1K6H4_SOYBN, I1KCR0_SOYBN, I1L9U2_SOYBN, I1LTJ0_SOYBN, I1MAY4_SOYBN, I1N167_SOYBN, I1NH07_SOYBN, K7K960_SOYBN, K7LI98_SOYBN, K7LKB9_SOYBN, K7LLG4_SOYBN, K7LMP6_SOYBN -> Mixed, incl. QUIRKY-like, third C2 domain, and Pleckstrin homology domain
LOC100818944, I1JE26_SOYBN, I1JWX4_SOYBN, I1NH07_SOYBN, K7K960_SOYBN, K7LI98_SOYBN, K7LKB9_SOYBN -> Mixed, incl. PGBD superfamily, and Pleckstrin homology domain
I1KCR0_SOYBN, I1L9U2_SOYBN, I1MAY4_SOYBN, I1N167_SOYBN, K7LLG4_SOYBN, K7LMP6_SOYBN -> Mixed, incl. QUIRKY-like, third C2 domain, and Auxin binding
I1JV53_SOYBN, I1K2D2_SOYBN, I1KTK3_SOYBN, I1LJS8_SOYBN, I1N5I6_SOYBN, K7KMJ7_SOYBN -> Mixed, incl. QUIRKY-like, third C2 domain, and Auxin binding
I1L6T4_SOYBN, I1N3G2_SOYBN, I1N8M7_SOYBN, K7L486_SOYBN, K7LIM8_SOYBN, Q00M86_SOYBN -> Fasciclin-like arabinogalactan protein, and Transferase family
A0A0R0L013, I1J7F5_SOYBN, I1N8N9_SOYBN, K7M122_SOYBN, K7N4K1_SOYBN -> Mixed, incl. Rhodanese-like domain-containing protein 10, and Peptidyl-prolyl cis-trans isomerase FKBP19-like
I1JSS8_SOYBN, I1K7A4_SOYBN, I1LDE4_SOYBN, I1LYI4_SOYBN, I1NH41_SOYBN -> Double-strand break repair involved in meiotic recombination, and peptidyl-L-cysteine S-palmitoylation
LOC100788816, A0A0R0FH46, LOC100791979, A0A0R0I9S8, LOC100799469, LOC102662754, A0A0R0JXI8, A0A368UHX3, C6SZA1_SOYBN, I1J7G9_SOYBN, I1K281_SOYBN, I1K5B9_SOYBN, I1K6M1_SOYBN, I1KW96_SOYBN, I1L460_SOYBN, I1LNN7_SOYBN, I1MVS7_SOYBN, K7KID7_SOYBN, K7L4C6_SOYBN, K7L979_SOYBN, K7L9T5_SOYBN, K7MU33_SOYBN, K7N2W0_SOYBN -> Mixed, incl. Protein C2-DOMAIN ABA-RELATED, and QUIRKY-like, third C2 domain
LOC100791979, A0A0R0I9S8, LOC100799469, A0A368UHX3, C6SZA1_SOYBN, I1K5B9_SOYBN, I1K6M1_SOYBN, I1KW96_SOYBN, I1L460_SOYBN, I1LNN7_SOYBN, K7L4C6_SOYBN, K7L979_SOYBN, K7MU33_SOYBN -> Mixed, incl. Protein C2-DOMAIN ABA-RELATED, and Amino acid permease
LOC100791979, A0A0R0I9S8, LOC100799469, A0A368UHX3, I1K5B9_SOYBN, K7L979_SOYBN -> Protein C2-DOMAIN ABA-RELATED, and Amino acid permease
LOC100797344, I1KXJ7_SOYBN, I1M589_SOYBN, I1N1D7_SOYBN, K7KZH5_SOYBN, K7MEE8_SOYBN -> LsmAD domain, and AD domain
C6SZA1_SOYBN, I1KW96_SOYBN, I1LNN7_SOYBN, K7L4C6_SOYBN, K7MU33_SOYBN -> QUIRKY-like, third C2 domain, and Protein kinase C conserved region 2 (CalB)
LOC102662754, I1J7G9_SOYBN, I1K281_SOYBN, I1MVS7_SOYBN, K7KID7_SOYBN, K7L9T5_SOYBN -> Mixed, incl. QUIRKY-like, third C2 domain, and ETO1-like
LOC100306372, A0A0R0H824, LOC121172767, A0A0R0J4H1, A0A0R0K7A9, LOC100816233, I1M529_SOYBN, I1MD92_SOYBN, I1N2G6_SOYBN, I1N903_SOYBN, K7L982_SOYBN, K7M4K3_SOYBN -> Mixed, incl. tRNA-uridine aminocarboxypropyltransferase activity, and Focal adhesion
LOC100306372, A0A0R0H824, LOC100816233, I1N903_SOYBN, K7M4K3_SOYBN -> tRNA-uridine aminocarboxypropyltransferase activity
C6TG14_SOYBN, I1LQ93_SOYBN, I1N7R5_SOYBN, I1NDZ2_SOYBN, K7LIB2_SOYBN, K7N387_SOYBN -> Protein of unknown function DUF716, and Kelch
A0A0R0GMX9, A0A0R0HLJ5, A0A0R0IEG5, A0A0R0KF93, A0A0R0LCR8, A0A368UGM5, I1LFY9_SOYBN, I1LYB0_SOYBN, I1M1P3_SOYBN, I1MEW4_SOYBN, I1MS36_SOYBN, K7KCJ1_SOYBN, K7LQK9_SOYBN, K7LRG1_SOYBN, K7M6Q8_SOYBN, G93 -> Ysc84 actin-binding domain, and TOM1-like protein, plant
A0A0R0GMX9, A0A0R0IEG5, A0A0R0KF93, I1LFY9_SOYBN, I1LYB0_SOYBN, I1M1P3_SOYBN, I1MEW4_SOYBN, I1MS36_SOYBN, K7LQK9_SOYBN, K7LRG1_SOYBN, G93 -> Mixed, incl. Ysc84 actin-binding domain, and ADP-ribosylation factor GTPase-activating protein AGD11/12/13
A0A0R0IEG5, I1LYB0_SOYBN, I1M1P3_SOYBN, I1MEW4_SOYBN, K7LRG1_SOYBN, G93 -> Ysc84 actin-binding domain, and Brevis radix (BRX) domain
